MapMan bin: Cell cycle organisation > DNA replication > telomere replication > telomere integrity maintenance complex > component CTC1
Species: Triticum dicoccoides
Database: MapMan bin assignment (PLAZA 5.0)
Identifier: 13.2.5.2.3
Parent bin: Cell cycle organisation > DNA replication > telomere replication > telomere integrity maintenance complex

Genes assigned to this bin (2):
- LOC119301451 (CST complex subunit CTC1-like)
- TRIDC5BG033690
